CDP-diacylglycerol biosynthesis in Nesterenkonia natronophila

Class: Phospholipid metabolism. Proteins placed by automatic annotation (unreviewed entries).

Sub-pathway: CDP-diacylglycerol from sn-glycerol 3-phosphate
Step 3 of 3: phosphatidate cytidylyltransferase (EC 2.7.7.41). Genes: D3250_07240 (A0A3A4G1H2)
  a 1,2-diacyl-sn-glycero-3-phosphate + CTP + H(+) = a CDP-1,2-diacyl-sn-glycerol + diphosphate [RHEA:16229]
